Organism: Pseudoalteromonas peptidolytica F12-50-A1. Proteins placed by automatic annotation (unreviewed entries).

Sub-pathway: L-glutamate and succinate from L-arginine
Step 2 of 5: N-succinylarginine dihydrolase (EC 3.5.3.23). Genes: astB (PPEP_a2806, A0A8I0MWC3), astB (PPEP_a4165, A0A8I0T308)
  N(2)-succinyl-L-arginine + 2 H2O + 2 H(+) = N(2)-succinyl-L-ornithine + 2 NH4(+) + CO2 [RHEA:19533]
Step 4 of 5: succinylglutamate-semialdehyde dehydrogenase (EC 1.2.1.71). Genes: astD (PPEP_a1539, A0A8I0MXT5)
  N-succinyl-L-glutamate 5-semialdehyde + NAD(+) + H2O = N-succinyl-L-glutamate + NADH + 2 H(+) [RHEA:10812]
Step 5 of 5: succinylglutamate desuccinylase (EC 3.5.1.96). Genes: astE (PPEP_a3662, A0A8I0MW24)
  N-succinyl-L-glutamate + H2O = L-glutamate + succinate [RHEA:15169]

Pathway: L-arginine degradation via AST pathway (amino-acid degradation) in Pseudoalteromonas peptidolytica F12-50-A1.
